7,8-dihydroneopterin triphosphate biosynthesis in Massilia aurea

Class: Cofactor biosynthesis. Proteins placed by automatic annotation (unreviewed entries).

Sub-pathway: 7,8-dihydroneopterin triphosphate from GTP
Step 1 of 1: GTP cyclohydrolase I (EC 3.5.4.16). Genes: folE (NM04_02535, A0A422QQN2), folE (HD842_002735, A0A7X0CF05)
  GTP + H2O = 7,8-dihydroneopterin 3'-triphosphate + formate + H(+) [RHEA:17473]
